Polyketide sugar unit biosynthesis in Psychrobacter cryohalolentis (strain K5)
Subsystem of Path2Models BMID000000141879, a genome-scale metabolic model of Psychrobacter cryohalolentis (strain K5). It holds 4 reactions and 8 genes.
The model assigns no subsystems; reactions are grouped by the KEGG pathway of their KEGG reaction, so a group may be only a fragment of its pathway. Arrows are two-way because the pipeline did not curate directions.

1. dTDP-6-deoxy-L-talose:NADP+ 4-oxidoreductase (MNXR19172_i), EC 1.1.1.133, 1.1.1.134
   H(+) + dTDP-4-dehydro-6-deoxy-L-mannose(2-) + NADPH <-> NADP(+) + dTDP-6-deoxy-beta-L-mannose  (intracellular)
   Genes: rfbD or MetaCyc_GHE9_651_MONOMER
   KEGG R02776, R02777

2. dTDP-4-dehydro-6-deoxy-D-glucose 3,5-epimerase (MNXR20325_i), EC 5.1.3.13
   dTDP-4-dehydro-6-deoxy-L-mannose(2-) <-> dTDP-4-dehydro-6-deoxy-alpha-D-glucose  (intracellular)
   Genes: rfbC or MetaCyc_GHE9_650_MONOMER
   KEGG R06514

3. dTDPglucose 4,6-hydro-lyase (MNXR5009_i), EC 4.2.1.46
   H2O + dTDP-4-dehydro-6-deoxy-alpha-D-glucose <-> dTDP-alpha-D-glucose  (intracellular)
   Genes: rfbB or MetaCyc_GHE9_648_MONOMER
   KEGG R06513

4. dTTP:alpha-D-glucose-1-phosphate thymidylyltransferase (MNXR31449_i), EC 2.7.7.24, 2.7.7.33
   H(+) + diphosphate(3-) + dTDP-alpha-D-glucose <-> H(+) + dTTP(3-) + alpha-D-glucose 1-phosphate(2-)  (intracellular)
   Genes: rfbA or MetaCyc_GHE9_649_MONOMER
   KEGG R02328